Organism: Limosilactobacillus secaliphilus. Proteins placed by automatic annotation (unreviewed entries).

Sub-pathway: D-ribose 5-phosphate from beta-D-ribopyranose
Step 2 of 2: ribokinase (EC 2.7.1.15). Genes: rbsK (IV45_GL000866, A0A0R2I944)
  D-ribose + ATP = D-ribose 5-phosphate + ADP + H(+) [RHEA:13697]

Pathway: D-ribose degradation (carbohydrate metabolism) in Limosilactobacillus secaliphilus.
